Clusters of the STRING functional association network
Organism: Callithrix jacchus

Mixed, incl. ATPase family AAA domain-containing protein ATAD2-like, and Protein tyrosine kinase inhibitor activity: ATAD2B, IBTK, ALX4, SPATA25, IRAK1BP1, PHIP
Mixed, incl. Telomere maintenance in response to DNA damage, and Sister chromatid biorientation: RIF1, SHLD2, SBNO1, CHAMP1, N4BP2, LOC100389422
Nucleosome core, and CENP-A containing chromatin: SETD2, HDAC6, MACROH2A1, LOC100405699, LOC100415684, LOC100385831, NASP, KDM6B, MACROH2A2, LOC100396380, H2BC1, LOC100398205, LOC100396744, HAT1, HDAC11, H2AC20, H2BC18, LOC100394455, H2AC1, LOC100388427, LOC100394573, LOC100413207, HDAC8, H2BC21, H2AC21, LOC100414113, ASF1B, H2BU1, LOC100388427-2, H2AX, LOC100389168, LOC100388427-3, LOC100396380-2, H2AC7, H2AC6, ENSCJAP00000063804, LOC100385283, LOC100415326, H2AZ2, H2BC3, ENSCJAP00000065541, ENSCJAP00000065716, HDAC5, H2BC5, H2BE1, LOC100390706, ENSCJAP00000074198, LOC100388427-4, ENSCJAP00000075740, LOC100388427-5, LOC100388427-6, LOC100388427-7, LOC100388427-8, LOC100388427-9, LOC100386265, LOC100388427-10, HDAC10
Nucleosome core, and CENP-A containing chromatin: SETD2, HDAC6, MACROH2A1, LOC100405699, LOC100415684, LOC100385831, KDM6B, MACROH2A2, LOC100396380, H2BC1, LOC100396744, HDAC11, H2AC20, H2BC18, LOC100394455, H2AC1, LOC100388427, LOC100394573, LOC100413207, HDAC8, H2BC21, H2AC21, H2BU1, LOC100388427-2, H2AX, LOC100389168, LOC100396380-2, H2AC7, H2AC6, ENSCJAP00000063804, LOC100385283, LOC100415326, H2AZ2, H2BC3, ENSCJAP00000065541, ENSCJAP00000065716, HDAC5, H2BC5, H2BE1, LOC100390706, LOC100388427-4, LOC100388427-5, LOC100388427-7, LOC100388427-9, LOC100386265, LOC100388427-10, HDAC10
RNA Polymerase I Promoter Opening: SETD2, MACROH2A1, LOC100415684, LOC100385831, KDM6B, LOC100396380, H2AC20, LOC100394455, LOC100388427, LOC100394573, LOC100413207, H2BC21, H2AC21, H2BU1, LOC100388427-2, LOC100396380-2, H2AC6, ENSCJAP00000063804, LOC100385283, LOC100415326, H2BC3, ENSCJAP00000065541, ENSCJAP00000065716, HDAC5, H2BE1, LOC100390706, LOC100388427-5, LOC100388427-7, LOC100388427-9, LOC100386265, LOC100388427-10
Histone H3, and CENP-A containing chromatin: SETD2, MACROH2A1, LOC100385831, KDM6B, LOC100394455, LOC100413207, LOC100388427-2, ENSCJAP00000063804, LOC100385283, LOC100415326, ENSCJAP00000065541, H2BE1, LOC100390706, LOC100388427-5, LOC100388427-7, LOC100388427-9, LOC100386265, LOC100388427-10
Mixed, incl. Histone H3, and Histone H2B: SETD2, MACROH2A1, LOC100385831, KDM6B, LOC100394455, ENSCJAP00000063804, LOC100415326, ENSCJAP00000065541, H2BE1, LOC100388427-5, LOC100388427-7, LOC100388427-9, LOC100386265
Mixed, incl. Ribosomal protein S17e, and Ribosomal protein S17/S11: RPS11, RPS12, RPS8, MRNIP, RPS28, RPS23, F7HDT7_CALJA, RPS17, RPS18, RPS9
Mixed, incl. Lysine-specific demethylase 6, GATA-like domain superfamily, and Histone H2B: KDM6B, LOC100394455, LOC100415326, ENSCJAP00000065541, LOC100388427-5
Packaging Of Telomere Ends: LOC100415684, LOC100396380, H2AC20, H2BC21, H2AC21, H2BU1, LOC100396380-2, H2AC6, H2BC3, ENSCJAP00000065716, HDAC5
Packaging Of Telomere Ends: H2AC20, H2BC21, LOC100396380-2, H2AC6, H2BC3, ENSCJAP00000065716
Mixed, incl. Ribosomal protein S17e, and Ribosomal protein S17/S11: RPS11, RPS8, RPS23, RPS17, RPS9
Histone H2A/H2B/H3, and Histone deacetylase domain: HDAC6, MACROH2A2, H2BC1, LOC100396744, HDAC11, H2BC18, H2AC1, HDAC8, H2AX, H2AC7, H2AZ2, H2BC5, HDAC10
Histone deacetylase domain, and Core histone macro-H2A: MACROH2A2, LOC100396744, HDAC11, HDAC8, H2AZ2, HDAC10
DNA replication-dependent chromatin assembly, and Histone H3: NASP, LOC100398205, HAT1, LOC100414113, ASF1B, LOC100388427-3, ENSCJAP00000074198, ENSCJAP00000075740, LOC100388427-6, LOC100388427-8
Mixed, incl. ASF1 like histone chaperone, and Subtelomeric heterochromatin assembly: NASP, HAT1, ASF1B, ENSCJAP00000074198, LOC100388427-6
Mixed, incl. Histone 2A, and Histone H4: MYSM1, CECR2, F6QNX3_CALJA, ENSCJAP00000071877, ENSCJAP00000076546, ENSCJAP00000076972, ENSCJAP00000077037
Mixed, incl. NAD binding domain of 6-phosphogluconate dehydrogenase, and Histone H3-di/monomethyl-lysine-4 FAD-dependent demethylase activity: KDM1B, GLYR1, LOC100414961-2, LOC100398205-4, LOC100396744-4, ENSCJAP00000076602
MLL3/4 complex, and COMPASS complex Set1 subunit, N-SET domain: ASH2L, MEN1, SETD1A, CXXC1, PAGR1, WDR5, KMT2A, SETD1B, RBBP5, NCOA6, KMT2C, WDR5B, KDM6A, DPY30, KMT2D, KMT2B, LOC100398205-6, ENSCJAP00000074992
Set1C/COMPASS complex, and Oocyte growth: ASH2L, MEN1, SETD1A, CXXC1, WDR5, KMT2A, SETD1B, RBBP5, WDR5B, DPY30, KMT2D, KMT2B, ENSCJAP00000074992
MLL3/4 complex: ASH2L, WDR5, KMT2A, RBBP5, KMT2D
Mixed, incl. Regulation of peptidyl-lysine crotonylation, and Mos1 transposase, HTH domain: MPHOSPH8, GVQW3, SETMAR, CDYL2, CDYL, ENSCJAP00000071675, ENSCJAP00000073602, ENSCJAP00000074186, H3C6, LOC100411179, LOC100398205-7
Regulation of peptidyl-lysine crotonylation, and Mos1 transposase, HTH domain: GVQW3, SETMAR, CDYL2, CDYL, ENSCJAP00000071675, LOC100411179
Mixed, incl. Chromo shadow domain binding, and Response to diamide: MBD1, ZMYND11, DAXX, ATRX, SP100, LOC100398205-3, LOC100398205-5, LOC100398205-8
Histone 2A, and Calcineurin activates NFAT: AIFM1, F7DMR1_CALJA, PPIA, LOC100408928, LOC100390881, LOC100406511, LOC100394811, LOC100404838, LOC100415168, H2AW, ENSCJAP00000066704, LOC100414961, LOC100407409, LOC100411065, LOC100386651, ENSCJAP00000075335, ENSCJAP00000076107
Histone 2A, and Calcineurin activates NFAT: AIFM1, F7DMR1_CALJA, LOC100390881, LOC100406511, LOC100415168, ENSCJAP00000066704, LOC100414961, LOC100407409, LOC100386651, ENSCJAP00000075335, ENSCJAP00000076107
Protein import into mitochondrial intermembrane space, and Histone 2A: AIFM1, F7DMR1_CALJA, LOC100390881, LOC100386651, ENSCJAP00000076107
Peptidyl-histidine methylation, and Zinc finger, MYND-type: SMYD4, SETD3, SMYD5, SMYD1, ZNF367, SMYD2
PcG protein complex, and Transcriptional Regulation by E2F6: PHC2, AEBP2, EHMT2, FBRS, LY6G5B, SCMH1, L3MBTL3, L3MBTL1, F7FL57_CALJA, JARID2, E2F6, CBX3, EZH2, EZH1, SUZ12, EED, PCGF1, MTF2, YAF2, CBX4, CBX2, PCGF6, MBTD1, PHC1, CBX5, MGA, PHF1, EPOP, PCGF2, PHF19, BMI1, F6YF56_CALJA, AUTS2, ENSCJAP00000057911, RING1, NPTXR, SUV39H1, PCGF5, RNF2, L3MBTL2, ENSCJAP00000067326, RYBP, ENSCJAP00000069598, CBX8, ENSCJAP00000070384, ENSCJAP00000071435, ENSCJAP00000072111, ENSCJAP00000073894, ENSCJAP00000074415, CBX6, ENSCJAP00000074583, ZFP42, ENSCJAP00000075043, CBX7, PCGF3, ENSCJAP00000076953, EHMT1, ENSCJAP00000078010
PcG protein complex, and Transcriptional Regulation by E2F6: PHC2, AEBP2, EHMT2, SCMH1, L3MBTL1, F7FL57_CALJA, JARID2, E2F6, CBX3, EZH2, EZH1, SUZ12, EED, PCGF1, MTF2, YAF2, CBX4, CBX2, PCGF6, MBTD1, PHC1, CBX5, MGA, PHF1, EPOP, PCGF2, PHF19, BMI1, F6YF56_CALJA, RING1, NPTXR, SUV39H1, RNF2, L3MBTL2, ENSCJAP00000067326, RYBP, ENSCJAP00000069598, CBX8, ENSCJAP00000070384, ENSCJAP00000071435, ENSCJAP00000072111, ENSCJAP00000073894, ENSCJAP00000074415, CBX6, ENSCJAP00000074583, ZFP42, ENSCJAP00000075043, CBX7, ENSCJAP00000076953, EHMT1, ENSCJAP00000078010
PcG protein complex, and Alpha-macro-globulin thiol-ester bond-forming region: PHC2, AEBP2, SCMH1, F7FL57_CALJA, JARID2, EZH2, EZH1, SUZ12, EED, MTF2, CBX4, CBX2, PHC1, PHF1, EPOP, PCGF2, PHF19, BMI1, RING1, NPTXR, RNF2, ENSCJAP00000069598, CBX8, ENSCJAP00000072111, ENSCJAP00000074415, CBX6, CBX7, ENSCJAP00000076953, ENSCJAP00000078010
PRC1 complex, and RNA binding Region: PHC2, SCMH1, CBX4, CBX2, PHC1, PCGF2, BMI1, RING1, NPTXR, RNF2, ENSCJAP00000069598, CBX8, ENSCJAP00000074415, CBX6, CBX7, ENSCJAP00000078010
PRC1 complex: PHC2, CBX4, CBX2, PHC1, PCGF2, BMI1, RING1, RNF2, CBX8, CBX7, ENSCJAP00000078010
RAWUL domain, and Unstructured region on Polyhomeotic-like protein 1 and 2: PHC1, PCGF2, BMI1, RING1, RNF2, CBX8
ESC/E(Z) complex: AEBP2, JARID2, EZH2, EZH1, SUZ12, EED, MTF2, PHF1, PHF19, ENSCJAP00000072111
Mixed, incl. Nmi/IFP 35 domain, and Ribosomal protein L24e: F7G5Z0_CALJA, F7HFH6_CALJA, H9KXW7_CALJA, IFI35, ENSCJAP00000074175
ESC/E(Z) complex: AEBP2, JARID2, EZH2, SUZ12, EED
Transcriptional Regulation by E2F6, and Male pronucleus: EHMT2, L3MBTL1, E2F6, CBX3, PCGF1, YAF2, PCGF6, MBTD1, CBX5, MGA, F6YF56_CALJA, SUV39H1, L3MBTL2, ENSCJAP00000067326, RYBP, ENSCJAP00000070384, ENSCJAP00000071435, ENSCJAP00000073894, ENSCJAP00000074583, ZFP42, ENSCJAP00000075043, EHMT1
Transcriptional Regulation by E2F6: EHMT2, E2F6, CBX3, PCGF1, YAF2, PCGF6, CBX5, MGA, SUV39H1, L3MBTL2, ENSCJAP00000067326, RYBP, ENSCJAP00000070384, ENSCJAP00000073894, ENSCJAP00000074583, ENSCJAP00000075043, EHMT1
Transcriptional Regulation by E2F6: E2F6, CBX3, PCGF1, YAF2, PCGF6, MGA, L3MBTL2, RYBP, ENSCJAP00000073894, ENSCJAP00000074583, ENSCJAP00000075043
